Calvin cycle in Azospirillum humicireducens

Class: Carbohydrate biosynthesis. Proteins placed by automatic annotation (unreviewed entries).

Member: fructose-bisphosphate aldolase (EC 4.1.2.13). Genes: A6A40_28775 (A0A2R4VX32)
  beta-D-fructose 1,6-bisphosphate = D-glyceraldehyde 3-phosphate + dihydroxyacetone phosphate [RHEA:14729]
